TUT7: predicted functional interactions
Reactome functional interaction network. Organism: Homo sapiens.

- TUT7 has a predicted functional interaction (classifier score) with LIN28A (0.94).